Trehalose biosynthesis in Glutamicibacter creatinolyticus

Class: Glycan biosynthesis. Proteins placed by automatic annotation (unreviewed entries).

Member: trehalose-phosphatase (EC 3.1.3.12). Genes: otsB (GcLGCM259_0441, A0A5B7WQR0)
  alpha,alpha-trehalose 6-phosphate + H2O = alpha,alpha-trehalose + phosphate [RHEA:23420]
